UDP-N-acetyl-alpha-D-glucosamine biosynthesis in Exiguobacterium oxidotolerans

Class: Nucleotide-sugar biosynthesis. Proteins placed by automatic annotation (unreviewed entries).

Sub-pathway: UDP-N-acetyl-alpha-D-glucosamine from N-acetyl-alpha-D-glucosamine 1-phosphate
Step 1 of 1: UDP-N-acetylglucosamine diphosphorylase (EC 2.7.7.23); glucosamine-1-phosphate N-acetyltransferase (EC 2.3.1.157). Genes: glmU (EXIGUO9Y_140027, A0A653I4D1)
  N-acetyl-alpha-D-glucosamine 1-phosphate + UTP + H(+) = UDP-N-acetyl-alpha-D-glucosamine + diphosphate [RHEA:13509]
  alpha-D-glucosamine 1-phosphate + acetyl-CoA = N-acetyl-alpha-D-glucosamine 1-phosphate + CoA + H(+) [RHEA:13725]
